Organism: Vanilla planifolia
Source: MapMan bin assignment (PLAZA 5.0)

Membrane V0 subcomplex (11):
HPP92_019722, HPP92_013760, HPP92_025639, HPP92_015075, HPP92_014939, HPP92_025599, HPP92_003644, HPP92_006462, HPP92_019718, HPP92_003632, HPP92_013754

Peripheral V1 subcomplex (14):
HPP92_001854, HPP92_004237, HPP92_004259, HPP92_005212, HPP92_005213, HPP92_005222, HPP92_007347, HPP92_010142, HPP92_016375, HPP92_018775, HPP92_019657, HPP92_021449, HPP92_021864, HPP92_022913

Assembly factor (1):
HPP92_012976

MapMan bin: Solute transport > primary active transport > V-type ATPase complex
Identifier: 24.1.1
Parent bin: Solute transport > primary active transport
Child terms with annotated genes: Solute transport > primary active transport > V-type ATPase complex > membrane V0 subcomplex (11); Solute transport > primary active transport > V-type ATPase complex > peripheral V1 subcomplex (14); Solute transport > primary active transport > V-type ATPase complex > assembly factor (VMA21) (1)
